Pathway: ABC transporters - Dyadobacter endophyticus
KEGG pathway dend02010
Organism: Dyadobacter endophyticus (Prokaryotes > Bacteria > Bacteroidota > Dyadobacter)
The steps and any description are KEGG's general ones. This genome's genes are matched to them by orthology.
Only part of this genome's gene assignments is listed here.
Class: Environmental Information Processing > Membrane transport

The ATP-binding cassette (ABC) transporters form one of the largest known protein families, and are widespread in bacteria, archaea, and eukaryotes. They couple ATP hydrolysis to active transport of a wide variety of substrates such as ions, sugars, lipids, sterols, peptides, proteins, and drugs. The structure of a prokaryotic ABC transporter usually consists of three components; typically two integral membrane proteins each having six transmembrane segments, two peripheral proteins that bind and hydrolyze ATP, and a periplasmic (or lipoprotein) substrate-binding protein. Many of the genes for the three components form operons as in fact observed in many bacterial and archaeal genomes. On the other hand, in a typical eukaryotic ABC transporter, the membrane spanning protein and the ATP-binding protein are fused, forming a multi-domain protein with the membrane-spanning domain (MSD) and the nucleotide-binding domain (NBD).

[Interactions and regulation (reference wiring, genes placed by orthology)]
Hemine is linked to ACN9ML_21090 [hrtA] (relation type not given).
Molybdate is linked to modA (relation type not given).
D-Methionine is linked to the complex of metN + metI (relation type not given).
Urea is linked to the complex of urtE + urtD + urtC + urtB + urtA (relation type not given).
Phospholipid is linked to the complex of ACN9ML_22805 [mlaF] + ACN9ML_21175 [mlaD] (relation type not given).

[Genes]
modA (ACN9ML_18610): molybdate transport system substrate-binding protein [K02020]
ACN9ML_22805: ABC transporter ATP-binding protein [K02065]
ACN9ML_21175: MlaD family protein [K02067]
metN (ACN9ML_04165): D-methionine transport system ATP-binding protein [K02071]
metI (ACN9ML_04160): D-methionine transport system permease protein [K02072]
ACN9ML_21090: hemin transport system ATP-binding protein [K09814; EC 7.6.2.-]
urtA (ACN9ML_11200): urea transport system substrate-binding protein [K11959]
urtB (ACN9ML_11195): urea transport system permease protein [K11960]
urtC (ACN9ML_11190): urea transport system permease protein [K11961]
urtD (ACN9ML_11185): urea transport system ATP-binding protein [K11962]
urtE (ACN9ML_11180): urea transport system ATP-binding protein [K11963]
ACN9ML_10825: ABC transporter ATP-binding protein [K20459]
ACN9ML_11055: ABC transporter permease [K20461]
